Organism: Sedimentisphaera salicampi. Proteins placed by automatic annotation (unreviewed entries).

Sub-pathway: 5-phospho-alpha-D-ribose 1-diphosphate from D-ribose 5-phosphate (route I)
Step 1 of 1: ribose-phosphate diphosphokinase (EC 2.7.6.1). Genes: prs (STSP1_00112, A0A1W6LIY5)
  D-ribose 5-phosphate + ATP = 5-phospho-alpha-D-ribose 1-diphosphate + AMP + H(+) [RHEA:15609]

Pathway: 5-phospho-alpha-D-ribose 1-diphosphate biosynthesis (metabolic intermediate biosynthesis) in Sedimentisphaera salicampi.
